One subsystem of 2763657.3 (emmamglass/ProbioticsAndWomensHealth), a genome-scale metabolic model of Congzhengia minquanensis: 15 reactions and 18 genes.
The model file names no subsystems; reactions are grouped by the subsystem or pathway that their identifiers have in BiGG, VMH, KEGG or MetaCyc, so a group may be only a fragment of its pathway.
Identifiers like esr:ES1_05350 are KEGG genes, often of other species, which seem to stand in for this genome's matching genes.

- H2O + Phosphoenolpyruvate + D-Erythrose4-phosphate → DAHP + Phosphate in the cytosol. Dahpsyn-Rxn.N (EC 2.5.1.54, 4.1.2.15), encoded by esr:ES1_05350.
- DAHP → Phosphate + 5-Dehydroquinate in the cytosol. 3-Dehydroquinate-Synthase-Rxn.D (EC 4.2.3.4), encoded by clt:CM240_0067.
- 5-Dehydroquinate ⇌ H2O + 3-Dehydroshikimate in the cytosol. 3-DEHYDROQUINATE-DEHYDRATASE-RXN (EC 4.2.1.10), encoded by cmiu:B1H56_04455 or vbc:C5Q97_03825.
- Shikimate + NADP ⇌ 3-Dehydroshikimate + NADPH + H+ in the cytosol. Shikimate 5-Dehydrogenase (EC 1.1.1.25, 1.1.1.282), encoded by mok:Metok_1372.
- 3-Dehydroshikimate → Protocatechuate + H2O in the cytosol. 3-Dehydroshikimate hydro-lyase (EC 4.2.1.118), encoded by grc:GI584_08200.
- Pretyrosine + H+ → L-Phenylalanine + H2O + CO2 in the cytosol. L-Arogenate hydro-lyase (decarboxylating) (EC 4.2.1.51, 4.2.1.91), encoded by alq:C7Y71_000395 or vfi:VF_1270 or bbay:A4V04_08065 or ccb:Clocel_0333.
- ATP + Shikimate ⇌ 3-phosphoshikimate + ADP + H+ in the cytosol. ATP:shikimate 3-phosphotransferase (EC 2.7.1.71), encoded by tfr:BR63_03745 or lwd:JCM16777_1484.
- Phosphoenolpyruvate + 3-phosphoshikimate → Phosphate + 5-O--1-Carboxyvinyl-3-phosphoshikimate in the cytosol. 3-Phosphoshikimate 1-Carboxyvinyltransferase (EC 2.5.1.19), encoded by ccb:Clocel_0335.
- 5-O--1-Carboxyvinyl-3-phosphoshikimate → Phosphate + Chorismate in the cytosol. Chorismate Synthase (EC 4.2.3.5), encoded by brv:CFK39_00005 or cdf:CD630_18350.
- Chorismate → Prephenate in the cytosol. Chorismate Mutase (EC 5.4.99.5), encoded by ccb:Clocel_0333.
- Prephenate + H+ → Phenylpyruvate + H2O + CO2 in the cytosol. Prephenate Dehydratase (EC 4.2.1.51, 4.2.1.91), encoded by alq:C7Y71_000395 or vfi:VF_1270 or bbay:A4V04_08065 or ccb:Clocel_0333.
- NAD + Prephenate → p-hydroxyphenylpyruvate + NADH + CO2 in the cytosol. Prephenate Dehydrogenase (EC 1.3.1.12), encoded by cad:Curi_c12190.
- Anthranilate + PRPP → N-5-phosphoribosyl-anthranilate + PPi + H+ in the cytosol. ANPRT (EC 2.4.2.18), encoded by daa:AKL17_1428.
- Indoleglycerol phosphate ⇌ indol + Glyceraldehyde3-phosphate in the cytosol. (1S,2R)-1-C-(Indol-3-Yl)Glycerol 3-Phosphate D-Glyceraldehyde-3-Phosphate-Lyase (EC 4.1.2.8, 4.2.1.20), encoded by ral:Rumal_3958.
- L-Serine + indol → L-Tryptophan + H2O in the cytosol. L-Serine hydro-lyase (adding indoleglycerol-phosphate) (EC 4.2.1.122, 4.2.1.20), encoded by ral:Rumal_3958.

Subsystem: Phenylalanine, tyrosine and tryptophan biosynthesis